Xylan biosynthesis

Organism: Aegilops tauschii
Source: Plant Reactome R-ATA-5654909; GO: xylan biosynthetic process (GO:0045492)

Inferred computationally, by protein orthology, from the curated rice pathway; names of forms and residue numbers follow that pathway's proteins.

Part of: Carbohydrate metabolism

Steps (the source gives no order; links and order are inferred where one step's product is used by another):

1. (1->4)-beta-D-xylan [Golgi lumen]->(1->4)-beta-D-xylan (n+1) [Golgi lumen]
Inputs: (1->4)-beta-D-xylan + UDP-Xyl
Outputs: (1->4)-beta-D-xylan (n+1) + UDP
Location: Golgi lumen
Catalysed by: glycotransferase family GT43, 1,4-beta-D-xylan synthase activity (EC 2.4.2.24)
Where:
  UDP-Xyl = UDP-alpha-D-xylose(2-)
  (1->4)-beta-D-xylan (n+1) = (1->4)-beta-D-xylan
  glycotransferase family GT43 = any of LOC109757195, AET1Gv20940700, LOC109770878
Next: step 2, step 3

2. (1->4)-beta-D-xylan (n+1) [Golgi lumen]->glucuronoxylan [Golgi lumen]
Inputs: (1->4)-beta-D-xylan (n+1) + UDP-GlcA
Outputs: glucuronoxylan + UDP
Location: Golgi lumen
Catalysed by: LOC109735165, glucuronoxylan glucuronosyltransferase activity
Where:
  UDP-GlcA = UDP-alpha-D-glucuronate(3-)

3. (1->4)-beta-D-xylan (n+1) [Golgi lumen]->arabinoxylan [Golgi lumen]
Inputs: (1->4)-beta-D-xylan (n+1) + UDP-L-arabinose
Outputs: arabinoxylan + UDP
Location: Golgi lumen
Catalysed by: Homologues of Glycosyltransferase XAX1 (LOC_Os02g22380), arabinosyltransferase activity
Where:
  Homologues of Glycosyltransferase XAX1 (LOC_Os02g22380) = any of LOC109763383, LOC109745439

Members (6): AET1Gv20940700, LOC109735165, LOC109745439, LOC109757195, LOC109763383, LOC109770878